Organism: Campylobacter pinnipediorum subsp. caledonicus. Proteins placed by automatic annotation (unreviewed entries).

Sub-pathway: ADP-L-glycero-beta-D-manno-heptose from D-glycero-beta-D-manno-heptose 7-phosphate
Step 3 of 4: D-glycero-beta-D-manno-heptose 1-phosphate adenylyltransferase (EC 2.7.7.70); D-glycero-beta-D-manno-heptose-7-phosphate kinase (EC 2.7.1.167). Genes: waaE (CPIN18021_0878, A0A1S6U8B9)
  D-glycero-beta-D-manno-heptose 1-phosphate + ATP + H(+) = ADP-D-glycero-beta-D-manno-heptose + diphosphate [RHEA:27465]
  D-glycero-beta-D-manno-heptose 7-phosphate + ATP = D-glycero-beta-D-manno-heptose 1,7-bisphosphate + ADP + H(+) [RHEA:27473]

Pathway: ADP-L-glycero-beta-D-manno-heptose biosynthesis (nucleotide-sugar biosynthesis) in Campylobacter pinnipediorum subsp. caledonicus.
